Protein glycosylation in Trypanosoma cruzi

Class: Protein modification. Proteins placed by automatic annotation (unreviewed entries).

Other members. Genes: gt1 (Q86G51)
